L-methionine biosynthesis via de novo pathway in Mucilaginibacter polytrichastri

Class: Amino-acid biosynthesis. Proteins placed by automatic annotation (unreviewed entries).

Sub-pathway: L-homocysteine from O-succinyl-L-homoserine
Step 1 of 1. Genes: metZ (RG47T_2084, A0A1Q5ZY08)
  O-succinyl-L-homoserine + hydrogen sulfide = L-homocysteine + succinate [RHEA:27826]

Sub-pathway: L-homoserine from L-aspartate
Step 1 of 3: aspartate kinase (EC 2.7.2.4). Genes: RG47T_1275 (A0A1Q5ZVP2), RG47T_2011 (A0A1Q5ZXQ8)
  L-aspartate + ATP = 4-phospho-L-aspartate + ADP [RHEA:23776]
Step 1 of 3: aspartate kinase (EC 2.7.2.4); homoserine dehydrogenase (EC 1.1.1.3). Genes: RG47T_4357 (A0A1Q6A4D7)
  L-aspartate + ATP = 4-phospho-L-aspartate + ADP [RHEA:23776]
  L-homoserine + NAD(+) = L-aspartate 4-semialdehyde + NADH + H(+) [RHEA:15757]
  L-homoserine + NADP(+) = L-aspartate 4-semialdehyde + NADPH + H(+) [RHEA:15761]
Step 2 of 3: aspartate-semialdehyde dehydrogenase (EC 1.2.1.11). Genes: asd (RG47T_3770, A0A1Q6A2R2)
  L-aspartate 4-semialdehyde + phosphate + NADP(+) = 4-phospho-L-aspartate + NADPH + H(+) [RHEA:24284]

Sub-pathway: L-methionine from L-homocysteine (MetE route)
Step 1 of 1: 5-methyltetrahydropteroyltriglutamate--homocysteine S-methyltransferase (EC 2.1.1.14). Genes: metE (RG47T_2814, A0A1Q6A022)
  5-methyltetrahydropteroyltri-L-glutamate + L-homocysteine = tetrahydropteroyltri-L-glutamate + L-methionine [RHEA:21196]

Sub-pathway: L-methionine from L-homocysteine (MetH route)
Step 1 of 1: methionine synthase (EC 2.1.1.13). Genes: RG47T_4351 (A0A1Q6A4F3)
  (6S)-5-methyl-5,6,7,8-tetrahydrofolate + L-homocysteine = (6S)-5,6,7,8-tetrahydrofolate + L-methionine [RHEA:11172]

Sub-pathway: O-acetyl-L-homoserine from L-homoserine
Step 1 of 1: homoserine O-acetyltransferase (EC 2.3.1.31). Genes: metXA (RG47T_1674, A0A1Q5ZWV6)
  L-homoserine + acetyl-CoA = O-acetyl-L-homoserine + CoA [RHEA:13701]
